Phospholipid metabolism in Salinibacillus xinjiangensis

Class: Lipid metabolism. Proteins placed by automatic annotation (unreviewed entries).

Member: acyl phosphate:glycerol-3-phosphate acyltransferase (EC 2.3.1.275). Genes: plsY (GH754_02935, A0A6G1X2Y6), plsY (GH754_04585, A0A6G1X451)
  an acyl phosphate + sn-glycerol 3-phosphate = a 1-acyl-sn-glycero-3-phosphate + phosphate [RHEA:34075]
Member: phosphate acyltransferase (EC 2.3.1.274). Genes: plsX (GH754_03725, A0A6G1X3F4)
  a fatty acyl-[ACP] + phosphate = an acyl phosphate + holo-[ACP] [RHEA:42292]
